Organism: Microbulbifer yueqingensis. Proteins placed by automatic annotation (unreviewed entries).

Member: long-chain-acyl-CoA dehydrogenase (EC 1.3.8.8); medium-chain acyl-CoA dehydrogenase (EC 1.3.8.7). Genes: SAMN05216212_1695 (A0A1G8ZNW3)
  a long-chain 2,3-saturated fatty acyl-CoA + oxidized [electron-transfer flavoprotein] + H(+) = a long-chain (2E)-enoyl-CoA + reduced [electron-transfer flavoprotein] [RHEA:17721]
  a medium-chain 2,3-saturated fatty acyl-CoA + oxidized [electron-transfer flavoprotein] + H(+) = a medium-chain (2E)-enoyl-CoA + reduced [electron-transfer flavoprotein] [RHEA:14477]
Member: 3-hydroxyacyl-CoA dehydrogenase (EC 1.1.1.35). Genes: SAMN05216212_1485 (A0A1G8YFW2), SAMN05216212_2009 (A0A1G9AI57)
  a (3S)-3-hydroxyacyl-CoA + NAD(+) = a 3-oxoacyl-CoA + NADH + H(+) [RHEA:22432]

Pathway: fatty acid beta-oxidation (lipid metabolism) in Microbulbifer yueqingensis.
